Pathway: Glycolysis / Gluconeogenesis - Nitrobacter vulgaris MLSD-S22
KEGG pathway nvb00010
Organism: Nitrobacter vulgaris MLSD-S22
Derived from the reference map by orthology, which does not show that the pathway is active here.
Only part of this genome's gene assignments is listed here.
Class: Metabolism > Carbohydrate metabolism

Reactions:
D-Fructose 6-phosphate => D-Fructose 1,6-bisphosphate. ATP + D-Fructose 6-phosphate <=> ADP + D-Fructose 1,6-bisphosphate (R00756, EC 2.7.1.11). Catalysed by ATP-dependent phosphofructokinase / diphosphate-dependent phosphofructokinase: ACS5HD_18340.
D-Glyceraldehyde 3-phosphate <=> 3-Phospho-D-glyceroyl phosphate. D-Glyceraldehyde 3-phosphate + Orthophosphate + NAD+ <=> 3-Phospho-D-glyceroyl phosphate + NADH + H+ (R01061, EC 1.2.1.12). Catalysed by glyceraldehyde 3-phosphate dehydrogenase (phosphorylating): gap (ACS5HD_20005).
Phosphoenolpyruvate => Pyruvate. ATP + Pyruvate <=> ADP + Phosphoenolpyruvate (R00200, EC 2.7.1.40). Catalysed by pyruvate kinase: pyk (ACS5HD_10190).
Enzyme N6-(dihydrolipoyl)lysine <=> Enzyme N6-(lipoyl)lysine. Enzyme N6-(dihydrolipoyl)lysine + NAD+ <=> Enzyme N6-(lipoyl)lysine + NADH + H+ (R07618, EC 1.8.1.4). Catalysed by dihydrolipoyl dehydrogenase: lpdA (ACS5HD_06865), lpdA (ACS5HD_14860).
D-Fructose 6-phosphate <=> D-Fructose 1,6-bisphosphate. Diphosphate + D-Fructose 6-phosphate <=> Orthophosphate + D-Fructose 1,6-bisphosphate (R00764, EC 2.7.1.90). Catalysed by ATP-dependent phosphofructokinase / diphosphate-dependent phosphofructokinase: ACS5HD_18340.
Pyruvate <=> Phosphoenolpyruvate. ATP + Pyruvate + Orthophosphate <=> AMP + Phosphoenolpyruvate + Diphosphate (R00206, EC 2.7.9.1). Catalysed by pyruvate, orthophosphate dikinase: ppdK (ACS5HD_19830).
Acetate => Acetyl-CoA. ATP + Acetate + CoA <=> AMP + Diphosphate + Acetyl-CoA (R00235, EC 6.2.1.1). Catalysed by acetyl-CoA synthetase: acs (ACS5HD_06960).
